# Homologous recombination - Kaistella haifensis
KEGG pathway khi03440
Organism: Kaistella haifensis (Prokaryotes > Bacteria > Bacteroidota > Kaistella)
Genes are placed on KEGG's reference pathway by orthology. The organism may not use every step.
Class: Genetic Information Processing > Replication and repair

[Genes]
- recJ (EG338_01925): single-stranded-DNA-specific exonuclease RecJ [K07462; EC 3.1.-.-]
- ssb (EG338_08215): single-stranded DNA-binding protein [K03111]
- ssb (EG338_13025): single-stranded DNA-binding protein [K03111]
- EG338_09610: DNA replication/repair protein RecF [K03629]
- EG338_07240: DNA repair protein RecO [K03584]
- recR (EG338_11840): recombination protein RecR [K06187]
- recA (EG338_05340): recombinase RecA [K03553]
- ruvA (EG338_05745): Holliday junction branch migration protein RuvA [K03550]
- ruvB (EG338_01320): Holliday junction branch migration DNA helicase RuvB [K03551; EC 5.6.2.4]
- EG338_03130: transcriptional regulator [K03655; EC 5.6.2.4]
- recG (EG338_11420): ATP-dependent DNA helicase RecG [K03655; EC 5.6.2.4]
- dnaE (EG338_08380): DNA polymerase III subunit alpha [K02337; EC 2.7.7.7]
- EG338_09685: DNA polymerase III subunit alpha [K02337; EC 2.7.7.7]
- EG338_11995: DNA polymerase III subunit alpha [K02337; EC 2.7.7.7]
- dnaN (EG338_10455): DNA polymerase III subunit beta [K02338; EC 2.7.7.7]
- dnaX (EG338_09360): DNA polymerase III subunit gamma/tau [K02343; EC 2.7.7.7]
- holA (EG338_09275): DNA polymerase III subunit delta [K02340; EC 2.7.7.7]
- EG338_09915: DNA polymerase III subunit delta' [K02341; EC 2.7.7.7]
- EG338_04240: 3'-5' exonuclease [K02342; EC 2.7.7.7]
- EG338_08845: DNA polymerase III subunit epsilon [K02342; EC 2.7.7.7]
- EG338_12810: 3'-5' exonuclease [K02342; EC 2.7.7.7]
- priA (EG338_08920): primosomal protein N' [K04066; EC 5.6.2.4]
